Organism: Atopobium oral taxon 416 W9116, genome GCF_018128285.1 (Actinomycetota); 23 of 26 orthologous groups of one pathway present.

- AlaS, Alanyl-tRNA synthetase (COG0013; EC 6.1.1.7): J4859_RS06520 (WP_249113782.1, 889 aa)
  tRNA(Ala) + L-alanine + ATP = L-alanyl-tRNA(Ala) + AMP + diphosphate
- AsnS, Aspartyl/asparaginyl-tRNA synthetase (COG0017; EC 6.1.1.22): J4859_RS11235 (WP_212329881.1, 469 aa)
  tRNA(Asn) + L-asparagine + ATP = L-asparaginyl-tRNA(Asn) + AMP + diphosphate + H(+)
- ArgS, Arginyl-tRNA synthetase (COG0018; EC 6.1.1.19): J4859_RS08215 (WP_212328852.1, 614 aa)
  tRNA(Arg) + L-arginine + ATP = L-arginyl-tRNA(Arg) + AMP + diphosphate
- AspS, Aspartyl-tRNA synthetase (COG0173; EC 6.1.1.12): J4859_RS12120 (WP_212330107.1, 589 aa)
  tRNA(Asp) + L-aspartate + ATP = L-aspartyl-tRNA(Asp) + AMP + diphosphate
- CysS, Cysteinyl-tRNA synthetase (COG0215; EC 6.1.1.16): J4859_RS01195 (WP_212332022.1, 491 aa)
  tRNA(Cys) + L-cysteine + ATP = L-cysteinyl-tRNA(Cys) + AMP + diphosphate
- GatA, Asp-tRNAAsn/Glu-tRNAGln amidotransferase A subunit or related amidase (COG0154; EC 6.3.5.7): J4859_RS06365 (WP_212334360.1, 498 aa)
  L-glutamyl-tRNA(Gln) + L-glutamine + ATP + H2O = L-glutaminyl-tRNA(Gln) + L-glutamate + ADP + phosphate + H(+)
- GatB, Asp-tRNAAsn/Glu-tRNAGln amidotransferase B subunit (COG0064): J4859_RS06370 (WP_212334362.1, 511 aa)
- GatC, Asp-tRNAAsn/Glu-tRNAGln amidotransferase C subunit (COG0721): J4859_RS06360 (WP_212334353.1, 104 aa)
- GlyS, Glycyl-tRNA synthetase beta subunit (COG0751; EC 6.1.1.14): J4859_RS09455 (WP_212329359.1, 698 aa)
  tRNA(Gly) + glycine + ATP = glycyl-tRNA(Gly) + AMP + diphosphate
- GlyQ, Glycyl-tRNA synthetase alpha subunit (COG0752; EC 6.1.1.14): J4859_RS09460 (WP_212329361.1, 300 aa)
  tRNA(Gly) + glycine + ATP = glycyl-tRNA(Gly) + AMP + diphosphate
- HisS, Histidyl-tRNA synthetase (COG0124; EC 6.1.1.21): J4859_RS12185 (WP_212330128.1, 437 aa)
  tRNA(His) + L-histidine + ATP = L-histidyl-tRNA(His) + AMP + diphosphate + H(+)
- IleS, Isoleucyl-tRNA synthetase (COG0060; EC 6.1.1.5): J4859_RS08335 (WP_212328952.1, 939 aa)
  tRNA(Ile) + L-isoleucine + ATP = L-isoleucyl-tRNA(Ile) + AMP + diphosphate
- LeuS, Leucyl-tRNA synthetase (COG0495; EC 6.1.1.4): J4859_RS08360 (WP_212328961.1, 858 aa)
  tRNA(Leu) + L-leucine + ATP = L-leucyl-tRNA(Leu) + AMP + diphosphate
- LysU, Lysyl-tRNA synthetase (class II) (COG1190; EC 6.1.1.6): J4859_RS01170 (WP_212332002.1, 777 aa)
  tRNA(Lys) + L-lysine + ATP = L-lysyl-tRNA(Lys) + AMP + diphosphate
- MetG, Methionyl-tRNA synthetase (COG0143; EC 6.1.1.10): J4859_RS03175 (WP_212332772.1, 537 aa), J4859_RS08000 (WP_212335028.1, 673 aa)
  tRNA(Met) + L-methionine + ATP = L-methionyl-tRNA(Met) + AMP + diphosphate
- PheS, Phenylalanyl-tRNA synthetase alpha subunit (COG0016; EC 6.1.1.20): J4859_RS10430 (WP_305852659.1, 355 aa)
  tRNA(Phe) + L-phenylalanine + ATP = L-phenylalanyl-tRNA(Phe) + AMP + diphosphate + H(+)
- PheT, Phenylalanyl-tRNA synthetase beta subunit (COG0072; EC 6.1.1.20): J4859_RS10425 (WP_212329661.1, 821 aa)
  tRNA(Phe) + L-phenylalanine + ATP = L-phenylalanyl-tRNA(Phe) + AMP + diphosphate + H(+)
- ProS, Prolyl-tRNA synthetase (COG0442; EC 6.1.1.15): J4859_RS09340 (WP_212335244.1, 565 aa)
  tRNA(Pro) + L-proline + ATP = L-prolyl-tRNA(Pro) + AMP + diphosphate
- SerS, Seryl-tRNA synthetase (COG0172; EC 6.1.1.11): J4859_RS00335 (WP_212331624.1, 428 aa)
  (1) tRNA(Ser) + L-serine + ATP = L-seryl-tRNA(Ser) + AMP + diphosphate + H(+). (2) tRNA(Sec) + L-serine + ATP = L-seryl-tRNA(Sec) + AMP + diphosphate + H(+)
- TrpS, Tryptophanyl-tRNA synthetase (COG0180; EC 6.1.1.2): J4859_RS09665 (WP_212329424.1, 351 aa)
  tRNA(Trp) + L-tryptophan + ATP = L-tryptophyl-tRNA(Trp) + AMP + diphosphate + H(+)
- TyrS, Tyrosyl-tRNA synthetase (COG0162; EC 6.1.1.1): J4859_RS10210 (WP_212329597.1, 405 aa)
  tRNA(Tyr) + L-tyrosine + ATP = L-tyrosyl-tRNA(Tyr) + AMP + diphosphate + H(+)
- ThrS, Threonyl-tRNA synthetase (COG0441; EC 6.1.1.3): J4859_RS07805 (WP_212334950.1, 588 aa)
  tRNA(Thr) + L-threonine + ATP = L-threonyl-tRNA(Thr) + AMP + diphosphate + H(+)
- ValS, Valyl-tRNA synthetase (COG0525; EC 6.1.1.9): J4859_RS07670 (WP_212334897.1, 896 aa)
  tRNA(Val) + L-valine + ATP = L-valyl-tRNA(Val) + AMP + diphosphate
Not found in this genome: GRS1 (COG0423), LysS (COG1384), SepRS (COG2024)

Pathway or system: Aminoacyl-tRNA synthetases.
